Phenylalanine metabolism in Rubrobacter xylanophilus DSM 9941
Subsystem of AGORA2 Rubrobacter xylanophilus DSM 9941, a genome-scale metabolic model of Rubrobacter xylanophilus DSM 9941, version 2.01. It holds 11 reactions and 12 genes.

- D-Erythrose 4-phosphate + H2O + Phosphoenolpyruvate => 2-Dehydro-3-deoxy-D-arabino-heptonate 7-phosphate + phosphate in the cytosol. 3-deoxy-D-arabino-heptulosonate 7-phosphate synthetase (EC 4.1.2.15), encoded by RXYL_RS03635 and unknown gene and RXYL_RS04850. MetaNetX MNXR1486.
- 2-Dehydro-3-deoxy-D-arabino-heptonate 7-phosphate => 3-Dehydroquinate + phosphate in the cytosol. 3-dehydroquinate synthase (EC 4.2.3.4), encoded by RXYL_RS07425. MetaNetX MNXR1594.
- 3-Dehydroquinate => 3-Dehydroshikimate + H2O in the cytosol. 3-dehydroquinate dehydratase, irreversible (EC 4.2.1.10), encoded by RXYL_RS08085. MetaNetX MNXR55233.
- 3-Dehydroshikimate + H+ + NADPH <=> NADP+ + Shikimate in the cytosol. shikimate dehydrogenase (EC 1.1.1.25), encoded by RXYL_RS06945. MetaNetX MNXR55917.
- ATP + Shikimate => ADP + H+ + Shikimate 5-phosphate in the cytosol. shikimate kinase (EC 2.7.1.71), encoded by RXYL_RS07430. MetaNetX MNXR4842.
- Phosphoenolpyruvate + Shikimate 5-phosphate <=> 5-O-(1-Carboxyvinyl)-3-phosphoshikimate + phosphate in the cytosol. 3-phosphoshikimate 1-carboxyvinyltransferase (EC 2.5.1.19), encoded by RXYL_RS07335. MetaNetX MNXR4464.
- 5-O-(1-Carboxyvinyl)-3-phosphoshikimate => chorismate + phosphate in the cytosol. chorismate synthase (EC 4.2.3.5), encoded by RXYL_RS07435. MetaNetX MNXR1160.
- L-Arogenate + Oxaloacetate <=> L-aspartate + Prephenate in the cytosol. L-arogenate:2-oxoglutarate aminotransferase (EC 2.6.1.57), encoded by RXYL_RS03630. MetaNetX MNXR8691.
- H+ + Prephenate => CO2 + H2O + keto-phenylpyruvate in the cytosol. prephenate dehydratase (EC 4.2.1.51), encoded by RXYL_RS06320. MetaNetX MNXR4404.
- 2-Oxoglutarate + L-phenylalanine <=> L-glutamate + keto-phenylpyruvate in the cytosol. Phenylalanine Transaminase (EC 2.6.1.1, 2.6.1.42, 2.6.1.5, 2.6.1.57, 2.6.1.58, 2.6.1.9), encoded by (RXYL_RS03630 and RXYL_RS03630) or RXYL_RS11675. Rhea 25155; KEGG R00694; MetaNetX MNXR102631.
- H+ + L-phenylalanine => CO2 + 2-phenylethanamine in the cytosol. L-Phenylalanine Carboxy-Lyase (EC 4.1.1.28, 4.1.1.53), encoded by RXYL_RS05285. Rhea 19720; KEGG R00699; MetaNetX MNXR102650.